Organism: Capsella grandiflora
Source: PlantRegMap
Method: promoter motif matches that lie in conserved elements or pass the FunTFBS conservation filter

Targets with a functional binding site (FunTFBS) (47):
Cagra.0612s0095, Cagra.4824s0003, Cagra.1772s0025, Cagra.0090s0019, Cagra.8942s0003, Cagra.0716s0032, Cagra.8477s0008, Cagra.4237s0016, Cagra.6777s0003, Cagra.0799s0047, Cagra.3356s0053, Cagra.1961s0037, Cagra.0239s0015, Cagra.4237s0017, Cagra.2849s0011, Cagra.0686s0004, Cagra.0090s0002, Cagra.2849s0012, Cagra.2636s0010, Cagra.6011s0020, Cagra.4909s0004, Cagra.0537s0020, Cagra.1361s0047, Cagra.6357s0007, Cagra.2636s0011,
Cagra.0844s0040, Cagra.23907s0015, Cagra.0090s0020, Cagra.1508s0051, Cagra.11598s0001, Cagra.0609s0005, Cagra.0342s0054, Cagra.6942s0035, Cagra.0342s0028, Cagra.6745s0002, Cagra.9380s0003, Cagra.1226s0086, Cagra.0537s0019, Cagra.1365s0094, Cagra.0946s0003, Cagra.0062s0027, Cagra.1508s0052, Cagra.2552s0008, Cagra.0434s0047, Cagra.3217s0005, Cagra.1961s0038, Cagra.6777s0012

Targets with a motif in a conserved element (123):
Cagra.0001s0004 Cagra.0007s0070 Cagra.0007s0071 Cagra.0053s0011 Cagra.0053s0015 Cagra.0062s0026 Cagra.0062s0036 Cagra.0083s0002 Cagra.0083s0003 Cagra.0084s0045 Cagra.0084s0046 Cagra.0084s0072 Cagra.0084s0073 Cagra.0096s0068 Cagra.0096s0089 Cagra.0096s0090 Cagra.0104s0026 Cagra.0167s0002 Cagra.0167s0003 Cagra.0173s0004 Cagra.0202s0039 Cagra.0239s0010 Cagra.0239s0011 Cagra.0342s0008 Cagra.0342s0009
Cagra.0345s0001 Cagra.0402s0074 Cagra.0410s0013 Cagra.0456s0004 Cagra.0483s0058 Cagra.0483s0059 Cagra.0493s0012 Cagra.0495s0063 Cagra.0551s0031 Cagra.0551s0032 Cagra.0558s0013 Cagra.0568s0134 Cagra.0568s0158 Cagra.0594s0008 Cagra.0596s0016 Cagra.0664s0041 Cagra.0686s0029 Cagra.0701s0028 Cagra.0753s0022 Cagra.0807s0002 Cagra.0812s0009 Cagra.10291s0002 Cagra.10510s0007 Cagra.1125s0012 Cagra.1189s0025
Cagra.1189s0027 Cagra.1194s0050 Cagra.1201s0003 Cagra.1220s0006 Cagra.1225s0025 Cagra.1249s0007 Cagra.1336s0013 Cagra.1383s0018 Cagra.1383s0019 Cagra.1415s0013 Cagra.1597s0004 Cagra.1642s0054 Cagra.1655s0030 Cagra.1671s0075 Cagra.1671s0087 Cagra.1671s0242 Cagra.1671s0282 Cagra.1695s0033 Cagra.1744s0020 Cagra.1850s0004 Cagra.1889s0012 Cagra.1889s0013 Cagra.1957s0007 Cagra.1961s0053 Cagra.1968s0091
Cagra.2093s0008 Cagra.2231s0013 Cagra.2248s0003 Cagra.2252s0010 Cagra.2252s0016 Cagra.22718s0003 Cagra.2315s0010 Cagra.2350s0102 Cagra.2387s0007 Cagra.2494s0006 Cagra.2515s0047 Cagra.2636s0024 Cagra.2637s0012 Cagra.2637s0013 Cagra.2662s0010 Cagra.2991s0010 Cagra.3346s0011 Cagra.3356s0041 Cagra.3356s0046 Cagra.3356s0047 Cagra.3373s0050 Cagra.3374s0001 Cagra.3434s0001 Cagra.3527s0012 Cagra.3527s0017
Cagra.3528s0008 Cagra.3675s0007 Cagra.3706s0004 Cagra.4006s0023 Cagra.4006s0024 Cagra.4093s0022 Cagra.4138s0028 Cagra.4306s0003 Cagra.4395s0018 Cagra.4586s0007 Cagra.5118s0024 Cagra.5120s0005 Cagra.5414s0010 Cagra.5996s0003 Cagra.6160s0029 Cagra.6263s0002 Cagra.6745s0008 Cagra.6845s0005 Cagra.6994s0002 Cagra.8164s0009 Cagra.8551s0006 Cagra.8563s0005 Cagra.9536s0003

Regulon: Cagra.3356s0080 targets
